One subsystem of Gut microbiome atlas model msp_0114, a genome-scale metabolic model of Bacteroides coprophilus (metagenomic species pangenome msp_0114): 8 reactions.
The model file names no subsystems; reactions are grouped by the subsystem or pathway that their identifiers have in BiGG, VMH, KEGG or MetaCyc, so a group may be only a fragment of its pathway.

1. Taurocholate amidohydrolase, EC 3.5.1.24
   H2O + Taurocholate <=> Taurine + Cholate  (cytosol)

2. chenodeoxycholoyltaurine amidohydrolase, EC 3.5.1.24, 3.5.1.74
   H2O + Taurochenodeoxycholate <=> Taurine + Chenodiol  (cytosol)

3. Glycochenodeoxycholate amidohydrolase, EC 3.5.1.24
   H2O + Glycochenodeoxycholate <=> Glycine + Chenodiol  (cytosol)

4. Glycocholate amidohydrolase, EC 3.5.1.24
   H2O + Glycocholate <=> Glycine + Cholate  (cytosol)

5. 3alpha,7alpha-Dihydroxy-5beta-cholestane:NAD+ oxidoreductase, EC 1.1.1.50, 1.1.1.53
   NADH + H+ + 7alpha-Hydroxy-5beta-cholestan-3-one => NAD + 5beta-Cholestane-3alpha,7alpha-diol  (cytosol)

6. 3alpha,7alpha-Dihydroxy-5beta-cholestane:NADP+ oxidoreductase, EC 1.1.1.50, 1.1.1.53
   NADPH + H+ + 7alpha-Hydroxy-5beta-cholestan-3-one => NADP + 5beta-Cholestane-3alpha,7alpha-diol  (cytosol)

7. 3alpha,7alpha,12alpha-Trihydroxy-5beta-cholestane:NAD+, EC 1.1.1.50, 1.1.1.53
   NADH + H+ + 7alpha,12alpha-Dihydroxy-5beta-cholestan-3-one => NAD + 3alpha,7alpha,12alpha-Trihydroxycoprostane  (cytosol)

8. 3alpha,7alpha,12alpha-Trihydroxy-5beta-cholestane:NADP+, EC 1.1.1.50, 1.1.1.53
   NADPH + H+ + 7alpha,12alpha-Dihydroxy-5beta-cholestan-3-one => NADP + 3alpha,7alpha,12alpha-Trihydroxycoprostane  (cytosol)

Subsystem: Primary bile acid biosynthesis